Serine biosynthesis in Ruthenibacterium lactatiformans

Genome GCF_900683755.1 (Clostridia); 4 of 4 orthologous groups present.

- SerA, Phosphoglycerate dehydrogenase (COG0111; EC 1.1.1.95): E4L75_RS02610 (WP_058722921.1, 329 aa), E4L75_RS05235 (WP_134107677.1, 332 aa), E4L75_RS05545 (WP_009322190.1, 387 aa), E4L75_RS19315 (WP_134109740.1, 321 aa), E4L75_RS20395 (WP_009323770.1, 335 aa)
- SerC, Phosphoserine aminotransferase (COG1932; EC 2.6.1.52): E4L75_RS05550 (WP_058723191.1, 362 aa)
- SerB, Phosphoserine phosphatase (COG0560; EC 3.1.3.3): E4L75_RS04715 (WP_050004845.1, 186 aa)
- GlyA, Glycine/serine hydroxymethyltransferase (COG0112; EC 2.1.2.1): E4L75_RS04585 (WP_009322055.1, 416 aa)
